A KEGG organism pathway
Organism: Coxiella mudrowiae (Prokaryotes > Bacteria > other Gammaproteobacteria > Coxiella)
Derived from the reference map by orthology, which does not show that the pathway is active here.

## Genes
* rfe (CleRT_07530): Undecaprenyl-phosphate alpha-N-acetylglucosaminephosphotransferase [K02851; EC 2.7.8.33, 2.7.8.35]

Name of this pathway: O-Antigen repeat unit biosynthesis - Coxiella mudrowiae
KEGG pathway cey00542
Class: Metabolism > Glycan biosynthesis and metabolism
